KBase model GCF_000012345.1: Glycolysis / Gluconeogenesis
Organism: Candidatus Pelagibacter ubique HTCC1062
15 reactions and 18 genes.
The model file names no subsystems; reactions are grouped by the subsystem or pathway that their identifiers have in BiGG, VMH, KEGG or MetaCyc, so a group may be only a fragment of its pathway.

reaction | equation | compartment | EC | gene rule | PMID
D-Glyceraldehyde-3-phosphate:NAD+ oxidoreductase(phosphorylating) | NAD + Phosphate + Glyceraldehyde3-phosphate <=> NADH + H+ + 1,3-Bisphospho-D-glycerate | cytosol | 1.2.1.12, 1.2.1.59 | gap | -
ATP:3-phospho-D-glycerate 1-phosphotransferase | ATP + 3-Phosphoglycerate <=> ADP + 1,3-Bisphospho-D-glycerate | cytosol | 2.7.2.3 | SAR11_RS02975 | -
(S)-Lactate:NAD+ oxidoreductase | NAD + L-Lactate <=> NADH + Pyruvate + H+ | cytosol | 1.1.1.27 | SAR11_RS01395 | -
pyruvate:thiamin diphosphate acetaldehydetransferase (decarboxylating) | Pyruvate + TPP + H+ => CO2 + 2-Hydroxyethyl-ThPP | cytosol | 1.2.4.1, 2.2.1.6, 4.1.1.1 | (SAR11_RS00020 and ilvN) or aceE | -
2-(alpha-Hydroxyethyl)thiamine diphosphate:lipoamide | Lipoamide + 2-Hydroxyethyl-ThPP <=> TPP + S-Acetyldihydrolipoamide | cytosol | 1.2.4.1 | aceE | -
acetyl-CoA:enzyme N6-(dihydrolipoyl)lysine S-acetyltransferase | Acetyl-CoA + Dihydrolipoamide <=> CoA + S-Acetyldihydrolipoamide | cytosol | 2.3.1.12 | SAR11_RS02165 | -
D-glyceraldehyde-3-phosphate aldose-ketose-isomerase | Glyceraldehyde3-phosphate <=> Glycerone-phosphate | cytosol | 5.3.1.1 | SAR11_RS04645 | -
2-Phospho-D-glycerate 2,3-phosphomutase | 2-Phospho-D-glycerate <=> 3-Phosphoglycerate | cytosol | 5.4.2.1, 5.4.2.11, 5.4.2.12 | SAR11_RS00965 | -
Ethanol:NAD+ oxidoreductase | NAD + Ethanol <=> NADH + H+ + Acetaldehyde | cytosol | 1.1.1.1, 1.1.1.71 | SAR11_RS01355 and SAR11_RS06445 | -
Acetaldehyde:NAD+ oxidoreductase | H2O + NAD + Acetaldehyde => NADH + Acetate + 2 H+ | cytosol | 1.2.1.3, 1.2.1.5 | adh and SAR11_RS04010 and SAR11_RS06725 and SAR11_RS04325 | -
Acetate:CoA ligase (AMP-forming) | ATP + CoA + Acetate <=> PPi + AMP + Acetyl-CoA + H+ | cytosol | 6.2.1.1 | acs | -
alpha-D-Glucose 6-phosphate ketol-isomerase | D-glucose-6-phosphate <=> beta-D-Glucose 6-phosphate | cytosol | 5.1.3.15, 5.3.1.9 | SAR11_RS00780 | -
beta-D-Glucose 6-phosphate ketol-isomerase | beta-D-Glucose 6-phosphate <=> D-fructose-6-phosphate | cytosol | 5.3.1.9 | SAR11_RS00780 | -
2-phospho-D-glycerate hydro-lyase (phosphoenolpyruvate-forming) | 2-Phospho-D-glycerate <=> H2O + Phosphoenolpyruvate | cytosol | 4.2.1.11 | eno | -
alpha-D-Glucose 1-phosphate 1,6-phosphomutase | D-glucose-6-phosphate => Glucose-1-phosphate | cytosol | 5.4.2.2, 5.4.2.5 | - | -

Genes: aceE, gap, adh, SAR11_RS04010, SAR11_RS06725, SAR11_RS04325, SAR11_RS00780, SAR11_RS01395, SAR11_RS04645, SAR11_RS02165, SAR11_RS02975, SAR11_RS00965, SAR11_RS01355, SAR11_RS06445, SAR11_RS00020, ilvN, eno, acs